MapMan bin: Cell cycle organisation > DNA replication > preinitiation > MCM replicative DNA helicase complex > associated component ETG1
Species: Lonicera japonica
Database: MapMan bin assignment (PLAZA 5.0)
Identifier: 13.2.1.2.7
Parent bin: Cell cycle organisation > DNA replication > preinitiation > MCM replicative DNA helicase complex

Genes assigned to this bin (1):
- Lj8C56T7
